Fatty acid biosynthesis - Dietzia sp. JS16-p6b
KEGG pathway diz00061
Organism: Dietzia sp. JS16-p6b (Prokaryotes > Bacteria > Actinomycetota > Dietzia)
Derived from the reference map by orthology, which does not show that the pathway is active here.
Class: Metabolism > Lipid metabolism

## Fatty acid biosynthesis, elongation (module M00083, complete in this genome)
1. Acetyl-[acyl-carrier protein] + Malonyl-[acyl-carrier protein] => Acetoacetyl-[acp]. Acetyl-[acyl-carrier protein] + Malonyl-[acyl-carrier protein] <=> Acetoacetyl-[acp] + CO2 + Acyl-carrier protein (R04355, EC 2.3.1.-). Catalysed by fatty acid synthase, bacteria type: CT688_05105.
2. Acetoacetyl-[acp] <=> (3R)-3-Hydroxybutanoyl-[acyl-carrier protein]. (3R)-3-Hydroxybutanoyl-[acyl-carrier protein] + NADP+ <=> Acetoacetyl-[acp] + NADPH + H+ (R04533, EC 1.1.1.100, 2.3.1.-). Catalysed by 3-oxoacyl-[acyl-carrier protein] reductase: CT688_03255, CT688_10210, CT688_10385, CT688_14575; fatty acid synthase, bacteria type: CT688_05105.
3. (3R)-3-Hydroxybutanoyl-[acyl-carrier protein] <=> But-2-enoyl-[acyl-carrier protein]. (3R)-3-Hydroxybutanoyl-[acyl-carrier protein] <=> But-2-enoyl-[acyl-carrier protein] + H2O (R04428, EC 2.3.1.-). Catalysed by fatty acid synthase, bacteria type: CT688_05105.
4. But-2-enoyl-[acyl-carrier protein] <=> Butyryl-[acp]. Butyryl-[acp] + NAD+ <=> But-2-enoyl-[acyl-carrier protein] + NADH + H+ (R04429, EC 2.3.1.-). Catalysed by fatty acid synthase, bacteria type: CT688_05105. Alternatively: Butyryl-[acp] + NADP+ <=> But-2-enoyl-[acyl-carrier protein] + NADPH + H+ (R04430, EC 1.3.1.104). Catalysed by enoyl-[acyl-carrier protein] reductase III: CT688_13190.
5. Butyryl-[acp] + Malonyl-[acyl-carrier protein] => 3-Oxohexanoyl-[acp]. Butyryl-[acp] + Malonyl-[acyl-carrier protein] <=> 3-Oxohexanoyl-[acp] + CO2 + Acyl-carrier protein (R04952, EC 2.3.1.-). Catalysed by fatty acid synthase, bacteria type: CT688_05105.
6. 3-Oxohexanoyl-[acp] <=> (3R)-3-Hydroxyhexanoyl-[acyl-carrier protein]. (3R)-3-Hydroxyhexanoyl-[acyl-carrier protein] + NADP+ <=> 3-Oxohexanoyl-[acp] + NADPH + H+ (R04953, EC 1.1.1.100, 2.3.1.-). Catalysed by 3-oxoacyl-[acyl-carrier protein] reductase: CT688_03255, CT688_10210, CT688_10385, CT688_14575; fatty acid synthase, bacteria type: CT688_05105.
7. (3R)-3-Hydroxyhexanoyl-[acyl-carrier protein] <=> trans-Hex-2-enoyl-[acp]. (3R)-3-Hydroxyhexanoyl-[acyl-carrier protein] <=> trans-Hex-2-enoyl-[acp] + H2O (R04954, EC 2.3.1.-). Catalysed by fatty acid synthase, bacteria type: CT688_05105.
8. trans-Hex-2-enoyl-[acp] <=> Hexanoyl-[acp]. Hexanoyl-[acp] + NAD+ <=> trans-Hex-2-enoyl-[acp] + NADH + H+ (R04955, EC 2.3.1.-). Catalysed by fatty acid synthase, bacteria type: CT688_05105. Alternatively: Hexanoyl-[acp] + NADP+ <=> trans-Hex-2-enoyl-[acp] + NADPH + H+ (R04956, EC 1.3.1.104). Catalysed by enoyl-[acyl-carrier protein] reductase III: CT688_13190.
9. Hexanoyl-[acp] + Malonyl-[acyl-carrier protein] => 3-Oxooctanoyl-[acp]. Hexanoyl-[acp] + Malonyl-[acyl-carrier protein] <=> 3-Oxooctanoyl-[acp] + CO2 + Acyl-carrier protein (R04957, EC 2.3.1.-). Catalysed by fatty acid synthase, bacteria type: CT688_05105.
10. 3-Oxooctanoyl-[acp] <=> (3R)-3-Hydroxyoctanoyl-[acyl-carrier protein]. (3R)-3-Hydroxyoctanoyl-[acyl-carrier protein] + NADP+ <=> 3-Oxooctanoyl-[acp] + NADPH + H+ (R04536, EC 1.1.1.100, 2.3.1.-). Catalysed by 3-oxoacyl-[acyl-carrier protein] reductase: CT688_03255, CT688_10210, CT688_10385, CT688_14575; fatty acid synthase, bacteria type: CT688_05105.
11. (3R)-3-Hydroxyoctanoyl-[acyl-carrier protein] <=> trans-Oct-2-enoyl-[acp]. (3R)-3-Hydroxyoctanoyl-[acyl-carrier protein] <=> trans-Oct-2-enoyl-[acp] + H2O (R04537, EC 2.3.1.-). Catalysed by fatty acid synthase, bacteria type: CT688_05105.
12. trans-Oct-2-enoyl-[acp] <=> Octanoyl-[acp]. Octanoyl-[acp] + NAD+ <=> trans-Oct-2-enoyl-[acp] + NADH + H+ (R04958, EC 2.3.1.-). Catalysed by fatty acid synthase, bacteria type: CT688_05105. Alternatively: Octanoyl-[acp] + NADP+ <=> trans-Oct-2-enoyl-[acp] + NADPH + H+ (R04959, EC 1.3.1.104). Catalysed by enoyl-[acyl-carrier protein] reductase III: CT688_13190.
13. Octanoyl-[acp] + Malonyl-[acyl-carrier protein] => 3-Oxodecanoyl-[acp]. Octanoyl-[acp] + Malonyl-[acyl-carrier protein] <=> 3-Oxodecanoyl-[acp] + CO2 + Acyl-carrier protein (R04960, EC 2.3.1.-). Catalysed by fatty acid synthase, bacteria type: CT688_05105.
14. 3-Oxodecanoyl-[acp] <=> (3R)-3-Hydroxydecanoyl-[acyl-carrier protein]. (3R)-3-Hydroxydecanoyl-[acyl-carrier protein] + NADP+ <=> 3-Oxodecanoyl-[acp] + NADPH (R04534, EC 1.1.1.100, 2.3.1.-). Catalysed by 3-oxoacyl-[acyl-carrier protein] reductase: CT688_03255, CT688_10210, CT688_10385, CT688_14575; fatty acid synthase, bacteria type: CT688_05105.
15. (3R)-3-Hydroxydecanoyl-[acyl-carrier protein] <=> trans-Dec-2-enoyl-[acp]. (3R)-3-Hydroxydecanoyl-[acyl-carrier protein] <=> trans-Dec-2-enoyl-[acp] + H2O (R04535, EC 2.3.1.-). Catalysed by fatty acid synthase, bacteria type: CT688_05105.
16. trans-Dec-2-enoyl-[acp] <=> Decanoyl-[acp]. Decanoyl-[acp] + NAD+ <=> trans-Dec-2-enoyl-[acp] + NADH + H+ (R04961, EC 2.3.1.-). Catalysed by fatty acid synthase, bacteria type: CT688_05105. Alternatively: Decanoyl-[acp] + NADP+ <=> trans-Dec-2-enoyl-[acp] + NADPH + H+ (R04962, EC 1.3.1.104). Catalysed by enoyl-[acyl-carrier protein] reductase III: CT688_13190.
17. Decanoyl-[acp] + Malonyl-[acyl-carrier protein] => 3-Oxododecanoyl-[acp]. Decanoyl-[acp] + Malonyl-[acyl-carrier protein] <=> 3-Oxododecanoyl-[acp] + CO2 + Acyl-carrier protein (R04963, EC 2.3.1.-). Catalysed by fatty acid synthase, bacteria type: CT688_05105.
18. 3-Oxododecanoyl-[acp] <=> (3R)-3-Hydroxydodecanoyl-[acyl-carrier protein]. (3R)-3-Hydroxydodecanoyl-[acyl-carrier protein] + NADP+ <=> 3-Oxododecanoyl-[acp] + NADPH + H+ (R04964, EC 1.1.1.100, 2.3.1.-). Catalysed by 3-oxoacyl-[acyl-carrier protein] reductase: CT688_03255, CT688_10210, CT688_10385, CT688_14575; fatty acid synthase, bacteria type: CT688_05105.
19. (3R)-3-Hydroxydodecanoyl-[acyl-carrier protein] <=> trans-Dodec-2-enoyl-[acp]. (3R)-3-Hydroxydodecanoyl-[acyl-carrier protein] <=> trans-Dodec-2-enoyl-[acp] + H2O (R04965, EC 2.3.1.-). Catalysed by fatty acid synthase, bacteria type: CT688_05105.
20. trans-Dodec-2-enoyl-[acp] <=> Dodecanoyl-[acyl-carrier protein]. Dodecanoyl-[acyl-carrier protein] + NAD+ <=> trans-Dodec-2-enoyl-[acp] + NADH + H+ (R04724, EC 2.3.1.-). Catalysed by fatty acid synthase, bacteria type: CT688_05105. Alternatively: Dodecanoyl-[acyl-carrier protein] + NADP+ <=> trans-Dodec-2-enoyl-[acp] + NADPH + H+ (R04725, EC 1.3.1.104). Catalysed by enoyl-[acyl-carrier protein] reductase III: CT688_13190.
21. Dodecanoyl-[acyl-carrier protein] + Malonyl-[acyl-carrier protein] => 3-Oxotetradecanoyl-[acp]. Dodecanoyl-[acyl-carrier protein] + Malonyl-[acyl-carrier protein] <=> 3-Oxotetradecanoyl-[acp] + CO2 + Acyl-carrier protein (R04726, EC 2.3.1.-). Catalysed by fatty acid synthase, bacteria type: CT688_05105.
22. 3-Oxotetradecanoyl-[acp] <=> (3R)-3-Hydroxytetradecanoyl-[acyl-carrier protein]. (3R)-3-Hydroxytetradecanoyl-[acyl-carrier protein] + NADP+ <=> 3-Oxotetradecanoyl-[acp] + NADPH + H+ (R04566, EC 1.1.1.100, 2.3.1.-). Catalysed by 3-oxoacyl-[acyl-carrier protein] reductase: CT688_03255, CT688_10210, CT688_10385, CT688_14575; fatty acid synthase, bacteria type: CT688_05105.
23. (3R)-3-Hydroxytetradecanoyl-[acyl-carrier protein] <=> trans-Tetradec-2-enoyl-[acp]. (3R)-3-Hydroxytetradecanoyl-[acyl-carrier protein] <=> trans-Tetradec-2-enoyl-[acp] + H2O (R04568, EC 2.3.1.-). Catalysed by fatty acid synthase, bacteria type: CT688_05105.
24. trans-Tetradec-2-enoyl-[acp] <=> Tetradecanoyl-[acp]. Tetradecanoyl-[acp] + NAD+ <=> trans-Tetradec-2-enoyl-[acp] + NADH + H+ (R04966, EC 2.3.1.-). Catalysed by fatty acid synthase, bacteria type: CT688_05105. Alternatively: Tetradecanoyl-[acp] + NADP+ <=> trans-Tetradec-2-enoyl-[acp] + NADPH + H+ (R04967, EC 1.3.1.104). Catalysed by enoyl-[acyl-carrier protein] reductase III: CT688_13190.
25. Tetradecanoyl-[acp] + Malonyl-[acyl-carrier protein] => 3-Oxohexadecanoyl-[acp]. Tetradecanoyl-[acp] + Malonyl-[acyl-carrier protein] <=> 3-Oxohexadecanoyl-[acp] + CO2 + Acyl-carrier protein (R04968, EC 2.3.1.-). Catalysed by fatty acid synthase, bacteria type: CT688_05105.
26. 3-Oxohexadecanoyl-[acp] <=> (3R)-3-Hydroxypalmitoyl-[acyl-carrier protein]. (3R)-3-Hydroxypalmitoyl-[acyl-carrier protein] + NADP+ <=> 3-Oxohexadecanoyl-[acp] + NADPH + H+ (R04543, EC 1.1.1.100, 2.3.1.-). Catalysed by 3-oxoacyl-[acyl-carrier protein] reductase: CT688_03255, CT688_10210, CT688_10385, CT688_14575; fatty acid synthase, bacteria type: CT688_05105.
27. (3R)-3-Hydroxypalmitoyl-[acyl-carrier protein] <=> trans-Hexadec-2-enoyl-[acp]. (3R)-3-Hydroxypalmitoyl-[acyl-carrier protein] <=> trans-Hexadec-2-enoyl-[acp] + H2O (R04544, EC 2.3.1.-). Catalysed by fatty acid synthase, bacteria type: CT688_05105.
28. trans-Hexadec-2-enoyl-[acp] <=> Hexadecanoyl-[acp]. Hexadecanoyl-[acp] + NAD+ <=> trans-Hexadec-2-enoyl-[acp] + NADH + H+ (R04969, EC 2.3.1.-). Catalysed by fatty acid synthase, bacteria type: CT688_05105. Alternatively: Hexadecanoyl-[acp] + NADP+ <=> trans-Hexadec-2-enoyl-[acp] + NADPH + H+ (R04970, EC 1.3.1.104). Catalysed by enoyl-[acyl-carrier protein] reductase III: CT688_13190.

## Fatty acid biosynthesis, initiation (module M00082, complete in this genome)
1. Acetyl-CoA <=> Malonyl-CoA. ATP + Acetyl-CoA + HCO3- <=> ADP + Orthophosphate + Malonyl-CoA (R00742, EC 6.4.1.2). Catalysed by acetyl-CoA carboxylase biotin carboxyl carrier protein: CT688_04670; acetyl-CoA/propionyl-CoA/long-chain acyl-CoA carboxylase, biotin carboxylase, biotin carboxyl carrier protein: CT688_04470; acetyl-CoA/propionyl-CoA carboxylase carboxyl transferase subunit: CT688_06000.
2. Malonyl-CoA => Malonyl-[acyl-carrier protein]. Malonyl-CoA + Acyl-carrier protein <=> CoA + Malonyl-[acyl-carrier protein] (R01626, EC 2.3.1.39, 2.3.1.-). Catalysed by [acyl-carrier-protein] S-malonyltransferase: CT688_06010; fatty acid synthase, bacteria type: CT688_05105.
3. From the substrate of step 1: Acetyl-CoA => Acetyl-[acyl-carrier protein]. Acetyl-CoA + Acyl-carrier protein <=> CoA + Acetyl-[acyl-carrier protein] (R01624, EC 2.3.1.-). Catalysed by fatty acid synthase, bacteria type: CT688_05105.
4. Acetyl-[acyl-carrier protein] + Malonyl-[acyl-carrier protein] => Acetoacetyl-[acp]. Reaction R04355 (CT688_05105), as in step 1 of module M00083.

## Further reactions
  Hexadecanoic acid => Palmitoyl-CoA. ATP + Hexadecanoic acid + CoA <=> AMP + Palmitoyl-CoA + Diphosphate (R01280, EC 6.2.1.3). Catalysed by long-chain-fatty-acid---CoA ligase: CT688_03380, CT688_01090, CT688_13700, CT688_10260, CT688_06340, CT688_00760.
  3-Oxoacyl-[acyl-carrier protein] <=> (3R)-3-Hydroxyacyl-[acyl-carrier protein]. (3R)-3-Hydroxyacyl-[acyl-carrier protein] + NADP+ <=> 3-Oxoacyl-[acyl-carrier protein] + NADPH + H+ (R02767, EC 1.1.1.100). Catalysed by 3-oxoacyl-[acyl-carrier protein] reductase: CT688_03255, CT688_10210, CT688_10385, CT688_14575.
  trans-2,3-Dehydroacyl-[acyl-carrier protein] <=> Acyl-[acyl-carrier protein]. Acyl-[acyl-carrier protein] + NADP+ <=> trans-2,3-Dehydroacyl-[acyl-carrier protein] + NADPH + H+ (R01404, EC 1.3.1.104). Catalysed by enoyl-[acyl-carrier protein] reductase III: CT688_13190.
  Hexadecanoyl-[acp] + Malonyl-[acyl-carrier protein] => 3-Oxostearoyl-[acp]. Hexadecanoyl-[acp] + Malonyl-[acyl-carrier protein] <=> 3-Oxostearoyl-[acp] + Acyl-carrier protein + CO2 (R07762, EC 2.3.1.-). Catalysed by fatty acid synthase, bacteria type: CT688_05105.
  3-Oxostearoyl-[acp] <=> (3R)-3-Hydroxyoctadecanoyl-[acyl-carrier protein]. 3-Oxostearoyl-[acp] + NADPH + H+ <=> (3R)-3-Hydroxyoctadecanoyl-[acyl-carrier protein] + NADP+ (R07763, EC 1.1.1.100, 2.3.1.-). Catalysed by 3-oxoacyl-[acyl-carrier protein] reductase: CT688_03255, CT688_10210, CT688_10385, CT688_14575; fatty acid synthase, bacteria type: CT688_05105.
  (3R)-3-Hydroxyoctadecanoyl-[acyl-carrier protein] <=> (2E)-Octadecenoyl-[acp]. (3R)-3-Hydroxyoctadecanoyl-[acyl-carrier protein] <=> (2E)-Octadecenoyl-[acp] + H2O (R07764, EC 2.3.1.-). Catalysed by fatty acid synthase, bacteria type: CT688_05105.
  (2E)-Octadecenoyl-[acp] <=> Octadecanoyl-[acyl-carrier protein]. (2E)-Octadecenoyl-[acp] + NADH + H+ <=> Octadecanoyl-[acyl-carrier protein] + NAD+ (R07765, EC 2.3.1.-). Catalysed by fatty acid synthase, bacteria type: CT688_05105.
  Hexadecanoyl-[acp] => Palmitoyl-CoA. Hexadecanoyl-[acp] + CoA <=> Palmitoyl-CoA + Acyl-carrier protein (R10700, EC 2.3.1.-). Catalysed by fatty acid synthase, bacteria type: CT688_05105.
  Long-chain fatty acid => Long-chain acyl-CoA. ATP + Long-chain fatty acid + CoA <=> AMP + Diphosphate + Long-chain acyl-CoA (R00390, EC 6.2.1.3). Catalysed by long-chain-fatty-acid---CoA ligase: CT688_03380, CT688_01090, CT688_13700, CT688_10260, CT688_06340, CT688_00760.
  Malonyl-CoA + Acetyl-CoA => Long-chain acyl-CoA. Acetyl-CoA + n Malonyl-CoA + n NADPH + n NADH + 2n H+ <=> Long-chain acyl-CoA + n CoA + n CO2 + n NADP+ + n NAD+ + n H2O (R12328, EC 2.3.1.-). Catalysed by fatty acid synthase, bacteria type: CT688_05105.

## Compounds on the reference map, across all species
Acetyl-CoA; Malonyl-CoA; Palmitoyl-CoA; Acyl-[acyl-carrier protein]; Acyl-carrier protein; Hexadecanoic acid; Malonate; Long-chain fatty acid; 3-Oxoacyl-[acyl-carrier protein]; trans-2,3-Dehydroacyl-[acyl-carrier protein]; (9Z)-Octadecenoic acid; Oleoyl-[acyl-carrier protein]; Malonyl-[acyl-carrier protein]; (3R)-3-Hydroxyacyl-[acyl-carrier protein]; Octadecanoic acid; Decanoic acid; Dodecanoic acid; Long-chain acyl-CoA; Acetyl-[acyl-carrier protein]; Octadecanoyl-[acyl-carrier protein]; cis-Dec-3-enoyl-[acp]; But-2-enoyl-[acyl-carrier protein]; (3R)-3-Hydroxybutanoyl-[acyl-carrier protein]; (3R)-3-Hydroxydecanoyl-[acyl-carrier protein]; (3R)-3-Hydroxyoctanoyl-[acyl-carrier protein]; (3R)-3-Hydroxypalmitoyl-[acyl-carrier protein]; (3R)-3-Hydroxytetradecanoyl-[acyl-carrier protein]; Dodecanoyl-[acyl-carrier protein]; Acetoacetyl-[acp]; Butyryl-[acp]; 3-Oxohexanoyl-[acp]; (3R)-3-Hydroxyhexanoyl-[acyl-carrier protein]; trans-Hex-2-enoyl-[acp]; Hexanoyl-[acp]; 3-Oxooctanoyl-[acp]; trans-Oct-2-enoyl-[acp]; Octanoyl-[acp]; 3-Oxodecanoyl-[acp]; trans-Dec-2-enoyl-[acp]; Decanoyl-[acp]; 3-Oxododecanoyl-[acp]; (3R)-3-Hydroxydodecanoyl-[acyl-carrier protein]; trans-Dodec-2-enoyl-[acp]; 3-Oxotetradecanoyl-[acp]; trans-Tetradec-2-enoyl-[acp]; Tetradecanoyl-[acp]; 3-Oxohexadecanoyl-[acp]; trans-Hexadec-2-enoyl-[acp]; Hexadecanoyl-[acp]; Octanoic acid; Tetradecanoic acid; (9Z)-Hexadecenoic acid; 3-Oxostearoyl-[acp]; (3R)-3-Hydroxyoctadecanoyl-[acyl-carrier protein]; (2E)-Octadecenoyl-[acp]; Hexadecenoyl-[acyl-carrier protein]; Long-chain acyl-[acyl-carrier protein]; n-7 Unsaturated acyl-[acyl-carrier protein]

## Modules complete in this genome
  beta-Oxidation, acyl-CoA synthesis (M00086)
  Fatty acid biosynthesis, initiation (M00082)
  Fatty acid biosynthesis, elongation (M00083)

## Related pathways
  Citrate cycle (TCA cycle); Fatty acid degradation; Mycolic acid biosynthesis; beta-Alanine metabolism; Glycerolipid metabolism; Glycerophospholipid metabolism; Pyruvate metabolism; Lipoic acid metabolism
